Organism: Trochodendron aralioides
Source: MapMan bin assignment (PLAZA 5.0)

Genes assigned to this bin (2):
- TAR633G1640
- TAR633G2132

MapMan bin: Protein homeostasis > ubiquitin-proteasome system > 26S proteasome > regulation > regulatory protein (PTRE1)
Identifier: 19.2.5.3.1
Parent bin: Protein homeostasis > ubiquitin-proteasome system > 26S proteasome > regulation
